Riboflavin biosynthesis in Stenotrophomonas humi

Class: Cofactor biosynthesis. Proteins placed by automatic annotation (unreviewed entries).

Sub-pathway: 2-hydroxy-3-oxobutyl phosphate from D-ribulose 5-phosphate
Step 1 of 1: 3,4-dihydroxy-2-butanone-4-phosphate synthase (EC 4.1.99.12). Genes: ribB (ABB26_01355, A0A0R0CBE4)
  D-ribulose 5-phosphate = (2S)-2-hydroxy-3-oxobutyl phosphate + formate + H(+) [RHEA:18457]

Sub-pathway: 5-amino-6-(D-ribitylamino)uracil from GTP
Step 1 of 4: GTP cyclohydrolase II (EC 3.5.4.25). Genes: ribA (ABB26_03600, A0A0R0C8B3)
  GTP + 4 H2O = 2,5-diamino-6-hydroxy-4-(5-phosphoribosylamino)-pyrimidine + formate + 2 phosphate + 3 H(+) [RHEA:23704]
Step 2 of 4: diaminohydroxyphosphoribosylaminopyrimidine deaminase (EC 3.5.4.26); 5-amino-6-(5-phosphoribosylamino)uracil reductase (EC 1.1.1.193). Genes: ABB26_01345 (A0A0R0CLA9)
  2,5-diamino-6-hydroxy-4-(5-phosphoribosylamino)-pyrimidine + H2O + H(+) = 5-amino-6-(5-phospho-D-ribosylamino)uracil + NH4(+) [RHEA:21868]
  5-amino-6-(5-phospho-D-ribitylamino)uracil + NADP(+) = 5-amino-6-(5-phospho-D-ribosylamino)uracil + NADPH + H(+) [RHEA:17845]

Sub-pathway: riboflavin from 2-hydroxy-3-oxobutyl phosphate and 5-amino-6-(D-ribitylamino)uracil
Step 1 of 2: 6,7-dimethyl-8-ribityllumazine synthase (EC 2.5.1.78). Genes: ribH (ABB26_09150, A0A0R0CBP1)
  (2S)-2-hydroxy-3-oxobutyl phosphate + 5-amino-6-(D-ribitylamino)uracil = 6,7-dimethyl-8-(1-D-ribityl)lumazine + phosphate + 2 H2O + H(+) [RHEA:26152]
